Organism: Eucalyptus grandis

Inferred computationally, by protein orthology, from the curated rice pathway; names of forms and residue numbers follow that pathway's proteins.

Steps in order:

(1) Formation of GABA
Reaction: L-Glu => CO2 + GABA
Takes place in: cytosol
Enzyme or catalyst: GAD, glutamate decarboxylase activity (EC 4.1.1.15)
Where:
  L-Glu = L-glutamate(1-)
  GABA = gamma-aminobutyric acid zwitterion
  GAD = any of LOC104456398, LOC104432993
Followed by: step 2

(2) Formation of succinic semialdehyde
Reaction: GABA + PYR => L-Ala + SUCCSA
Takes place in: mitochondrial matrix
Enzyme or catalyst: LOC104425166 [mitochondrion], 4-aminobutyrate:pyruvate transaminase activity (EC 2.6.1.96)
Where:
  PYR = pyruvate
  L-Ala = L-alanine zwitterion
  SUCCSA = 4-oxobutanoate
Followed by: step 3

(3) Formation of succinate
Reaction: H2O + NAD+ [mitochondrial matrix] + SUCCSA [mitochondrial matrix] => SUCCA [mitochondrial matrix] + NADH [mitochondrial matrix]
Enzyme or catalyst: LOC104451041 [mitochondrion], succinate-semialdehyde dehydrogenase (NAD+) activity (EC 1.2.1.24)
Where:
  SUCCA = succinate(2-)

Members (4): LOC104425166, LOC104432993, LOC104451041, LOC104456398

Name of the pathway: Glutamate degradation
Plant Reactome R-EGR-1119458; GO: GABA shunt (GO:0006540)

Parent pathway: Amino acid catabolism